A KEGG organism pathway
Organism: Kocuria rosea (Prokaryotes > Bacteria > Actinomycetota > Kocuria)
Genes are placed on KEGG's reference pathway by orthology. The organism may not use every step.

Genes:
EQG70_07115: glycosyltransferase family 4 protein [K02851; EC 2.7.8.33, 2.7.8.35]

Name of this pathway: O-Antigen repeat unit biosynthesis - Kocuria rosea
KEGG pathway krs00542
Class: Metabolism > Glycan biosynthesis and metabolism
